Organism: Mus musculus
Source: Rat Genome Database disease ontology annotations
Evidence codes: ISO sequence orthology

Genes annotated directly (1):
- Chrne (cholinergic receptor, nicotinic, epsilon polypeptide): ISO from CTD; ISO from ClinVar PMID:10496269

Further genes annotated to more specific terms (5):
Gfpt1, Chat, Asl, Chrnb1, Musk

Disease: congenital myasthenic syndrome 4
This disease is a congenital myasthenic syndrome characterized by autosomal inheritance of postsynaptic neuromuscular junction defects, early-onset progressive muscle weakness, and kinetic abnormalities of the acetylcholine receptor channel that has material basis in homozygous, heterozygous, compound heterozygous, or rarely biallelic mutation in the CHRNE gene on chromosome 17p13.
Identifier: DOID:9008786
Parent terms: is a congenital myasthenic syndrome
Child terms with annotated genes: congenital myasthenic syndrome 4B (1); congenital myasthenic syndrome 4A (1); congenital myasthenic syndrome 4C (6)
